AMP biosynthesis via salvage pathway in Bacteroides faecium

Class: Purine metabolism. Proteins placed by automatic annotation (unreviewed entries).

Sub-pathway: AMP from ADP
Step 1 of 1: adenylate kinase (EC 2.7.4.3). Genes: adk (BacF7301_11760, A0A6H0KMV0)
  AMP + ATP = 2 ADP [RHEA:12973]

Sub-pathway: AMP from adenine
Step 1 of 1: adenine phosphoribosyltransferase (EC 2.4.2.7). Genes: apt (BacF7301_05540, A0A6H0KJM5)
  AMP + diphosphate = 5-phospho-alpha-D-ribose 1-diphosphate + adenine [RHEA:16609]
